Central Metabolism in Micromonospora peucetia DSM 43363
Subsystem of EMBL GEMs Micromonospora peucetia DSM 43363, a genome-scale metabolic model of Micromonospora peucetia DSM 43363. It holds 5 reactions and 9 genes.
The model file names no subsystems; reactions are grouped by the subsystem or pathway that their identifiers have in BiGG, VMH, KEGG or MetaCyc, so a group may be only a fragment of its pathway.

reaction | equation | compartment | EC | gene rule | PMID
FRD2rpp: Fumarate reductase / succinate dehydrogenase (irreversible) (periplasmic, membrane potential dissipating) | Menaquinone 8 [cytosol] + Succinate [cytosol] + 2 H+ [periplasm] -> Fumarate [cytosol] + 2 H+ [cytosol] + Menaquinol 8 [cytosol] | several | - | WP_091633538.1 and WP_091633541.1 and WP_091633546.1 | -
GHBDHy: Gamma-hydroxybutyrate dehydrogenase (NADPH) | H+ + NADPH + Succinic semialdehyde <-> Gamma-hydroxybutyrate + NADP+ | cytosol | 1.1.1.-, 1.1.1. | WP_091627416.1 | -
IBTMr: Isobutyryl-CoA mutase | Butanoyl-CoA <-> Isobutyryl-CoA | cytosol | 5.4.99.13 | WP_091622901.1 and WP_091627965.1 | -
INS2D: Inositol 2-dehydrogenase | Myo-Inositol + NAD+ -> H+ + NADH + 2-Inosose | cytosol | 1.1.1.18 | WP_091630344.1 or WP_091633684.1 | -
PPDK: Pyruvate,phosphate dikinase. | ATP + Phosphate + Pyruvate -> AMP + H+ + Phosphoenolpyruvate + Diphosphate | cytosol | 2.7.9.1 | WP_091629030.1 | -

Genes: WP_091633538.1, WP_091633541.1, WP_091633546.1, WP_091627416.1, WP_091622901.1, WP_091627965.1, WP_091630344.1, WP_091633684.1, WP_091629030.1